Glutathione metabolism - Lentilactobacillus kefiri
KEGG pathway lkf00480
Organism: Lentilactobacillus kefiri (Prokaryotes > Bacteria > Bacilli > Lentilactobacillus)
Derived from the reference map by orthology, which does not show that the pathway is active here.
Class: Metabolism > Metabolism of other amino acids

## Reactions
  L-Glutamate => gamma-L-Glutamyl-L-cysteine. ATP + L-Glutamate + L-Cysteine <=> ADP + Orthophosphate + gamma-L-Glutamyl-L-cysteine (R00894, EC 6.3.2.2). Catalysed by glutamate---cysteine ligase: DNL43_01850, DNL43_06105, DNL43_06110.
  NADPH + Glutathione disulfide => NADP+ + Glutathione. 2 Glutathione + NADP+ <=> Glutathione disulfide + NADPH + H+ (R00115, EC 1.8.1.7). Catalysed by glutathione reductase (NADPH): DNL43_00475, DNL43_03750.
  Glutathione => Glutathione disulfide. Hydrogen peroxide + 2 Glutathione <=> Glutathione disulfide + 2 H2O (R00274, EC 1.11.1.9). Catalysed by glutathione peroxidase: DNL43_03705.
  Cys-Gly => Glycine + L-Cysteine. Cys-Gly + H2O <=> L-Cysteine + Glycine (R00899, EC 3.4.11.2). Catalysed by aminopeptidase N: DNL43_08115.
  R-S-Cysteinylglycine => S-Substituted L-cysteine + Glycine. R-S-Cysteinylglycine + H2O <=> S-Substituted L-cysteine + Glycine (R04951, EC 3.4.11.2). Catalysed by aminopeptidase N: DNL43_08115.
  NADP+ => NADPH. 6-Phospho-D-gluconate + NADP+ <=> D-Ribulose 5-phosphate + CO2 + NADPH + H+ (R01528, EC 1.1.1.44). Catalysed by 6-phosphogluconate dehydrogenase: DNL43_06535, gnd (DNL43_06750).
  NADP+ => NADPH. beta-D-Glucose 6-phosphate + NADP+ <=> D-Glucono-1,5-lactone 6-phosphate + NADPH + H+ (R02736, EC 1.1.1.363, 1.1.1.49). Catalysed by glucose-6-phosphate 1-dehydrogenase: DNL43_06540.
